L-valine degradation in Sediminihaliea albiluteola

Class: Amino-acid degradation. Proteins placed by automatic annotation (unreviewed entries).

Member: 3-hydroxyisobutyrate dehydrogenase (EC 1.1.1.31). Genes: mmsB (H2508_10230, A0A7W2TWZ5)
  3-hydroxy-2-methylpropanoate + NAD(+) = 2-methyl-3-oxopropanoate + NADH + H(+) [RHEA:17681]
